# Vesicle trafficking > exocytic trafficking > Exocyst complex

Organism: Durio zibethinus
Source: MapMan bin assignment (PLAZA 5.0)

Vesicle trafficking > exocytic trafficking > Exocyst complex > component EXO70 (34):
- Duzib264G0494
- Duzib147G0280
- Duzib192G0567
- Duzib187G1200
- Duzib068G0940
- Duzib168G1733
- Duzib106G1289
- Duzib170G1135
- Duzib114G0979
- Duzib084G0180
- Duzib248G0910
- Duzib093G0639
- Duzib187G0338
- Duzib147G0893
- Duzib251G0805
- Duzib168G1779
- Duzib235G1131
- Duzib150G1095
- Duzib068G0846
- Duzib106G0493
- Duzib160G0694
- Duzib116G0691
- Duzib106G1418
- Duzib106G0767
- Duzib128G0148
- Duzib084G1094
- Duzib093G0937
- Duzib187G0247
- Duzib168G1795
- Duzib128G1517
- Duzib093G0841
- Duzib192G0066
- Duzib150G0804
- Duzib128G1294

Vesicle trafficking > exocytic trafficking > Exocyst complex > component SEC3 (2):
Duzib041G0357, Duzib093G1140

Vesicle trafficking > exocytic trafficking > Exocyst complex > component SEC5 (1):
Duzib116G0402

Vesicle trafficking > exocytic trafficking > Exocyst complex > component SEC6 (1):
- Duzib187G1187

Vesicle trafficking > exocytic trafficking > Exocyst complex > component SEC8 (2):
Duzib114G0598, Duzib128G1845

Vesicle trafficking > exocytic trafficking > Exocyst complex > component SEC10 (2):
Duzib068G0821 Duzib205G0971

Vesicle trafficking > exocytic trafficking > Exocyst complex > component SEC15 (4):
- Duzib116G0821
- Duzib138G0691
- Duzib177G1114
- Duzib211G0324

Vesicle trafficking > exocytic trafficking > Exocyst complex > component EXO84 (6):
- Duzib192G0897
- Duzib235G0277
- Duzib192G0149
- Duzib211G0090
- Duzib235G0528
- Duzib268G0923

Identifier: 22.5.1
Parent bin: Vesicle trafficking > exocytic trafficking
Child terms with annotated genes: Vesicle trafficking > exocytic trafficking > Exocyst complex > component EXO70 (34); Vesicle trafficking > exocytic trafficking > Exocyst complex > component SEC3 (2); Vesicle trafficking > exocytic trafficking > Exocyst complex > component SEC5 (1); Vesicle trafficking > exocytic trafficking > Exocyst complex > component SEC6 (1); Vesicle trafficking > exocytic trafficking > Exocyst complex > component SEC8 (2); Vesicle trafficking > exocytic trafficking > Exocyst complex > component SEC10 (2); Vesicle trafficking > exocytic trafficking > Exocyst complex > component SEC15 (4); Vesicle trafficking > exocytic trafficking > Exocyst complex > component EXO84 (6)
